L-tryptophan degradation via kynurenine pathway in Novispirillum itersonii

Class: Amino-acid degradation. Proteins placed by automatic annotation (unreviewed entries).

Sub-pathway: L-kynurenine from L-tryptophan
Step 1 of 2: tryptophan 2,3-dioxygenase (EC 1.13.11.11). Genes: kynA (FHS48_002635, A0A7W9ZHK0)
  L-tryptophan + O2 = N-formyl-L-kynurenine [RHEA:24536]
